AGORA2 Pantoea agglomerans 190: Peptide metabolism
Organism: Pantoea agglomerans 190
18 reactions and 7 genes.
Reactions are grouped by the subsystem they have in other AGORA2 strains.

1. Hydrolysis of L-alanyl-L-aspartate (ALAASP1c), EC 3.4.11.23
   L-alanyl-L-aspartate + H2O ⇌ L-alanine + L-aspartate  (cytoplasm)
   Genes: Pantoea_agglomerans_190__.RAST.CDS.1475 or Pantoea_agglomerans_190__.RAST.CDS.94 or Pantoea_agglomerans_190__.RAST.CDS.1221 or Pantoea_agglomerans_190__.RAST.CDS.2042 or Pantoea_agglomerans_190__.RAST.CDS.1553 or Pantoea_agglomerans_190__.RAST.CDS.1962 or Pantoea_agglomerans_190__.RAST.CDS.3701 or Pantoea_agglomerans_190__.RAST.CDS.1962
   MetaNetX MNXR63966

2. Hydrolysis of L-alanyl-L-glutamine (ALAGLN1c), EC 3.4.11.23
   L-alanyl-L-glutamine + H2O ⇌ L-alanine + L-glutamine  (cytoplasm)
   Genes: Pantoea_agglomerans_190__.RAST.CDS.94 or Pantoea_agglomerans_190__.RAST.CDS.1475 or Pantoea_agglomerans_190__.RAST.CDS.1221 or Pantoea_agglomerans_190__.RAST.CDS.2042 or Pantoea_agglomerans_190__.RAST.CDS.1553 or Pantoea_agglomerans_190__.RAST.CDS.1962 or Pantoea_agglomerans_190__.RAST.CDS.3701 or Pantoea_agglomerans_190__.RAST.CDS.1962
   MetaNetX MNXR63967

3. Hydrolysis of L-alanyl-L-glutamate (ALAGLU1c), EC 3.4.11.23
   L-alanyl-L-glutamate + H2O ⇌ L-alanine + L-glutamate  (cytoplasm)
   Genes: Pantoea_agglomerans_190__.RAST.CDS.1475 or Pantoea_agglomerans_190__.RAST.CDS.94 or Pantoea_agglomerans_190__.RAST.CDS.1221 or Pantoea_agglomerans_190__.RAST.CDS.2042 or Pantoea_agglomerans_190__.RAST.CDS.1553 or Pantoea_agglomerans_190__.RAST.CDS.1962 or Pantoea_agglomerans_190__.RAST.CDS.3701 or Pantoea_agglomerans_190__.RAST.CDS.1962
   MetaNetX MNXR46338

4. Hydrolysis of L-alanylglycine (ALAGLY1c), EC 3.4.11.23
   L-alanylglycine + H2O ⇌ L-alanine + Glycine  (cytoplasm)
   Genes: Pantoea_agglomerans_190__.RAST.CDS.94 or Pantoea_agglomerans_190__.RAST.CDS.1475 or Pantoea_agglomerans_190__.RAST.CDS.1221 or Pantoea_agglomerans_190__.RAST.CDS.2042 or Pantoea_agglomerans_190__.RAST.CDS.1553 or Pantoea_agglomerans_190__.RAST.CDS.1962 or Pantoea_agglomerans_190__.RAST.CDS.3701 or Pantoea_agglomerans_190__.RAST.CDS.1962
   MetaNetX MNXR63968

5. Hydrolysis of L-alanyl-L-histidine (ALAHIS1c), EC 3.4.11.23
   L-alanyl-L-histidine + H2O ⇌ L-alanine + L-histidine  (cytoplasm)
   Genes: Pantoea_agglomerans_190__.RAST.CDS.1475 or Pantoea_agglomerans_190__.RAST.CDS.94 or Pantoea_agglomerans_190__.RAST.CDS.1221 or Pantoea_agglomerans_190__.RAST.CDS.2042 or Pantoea_agglomerans_190__.RAST.CDS.1553 or Pantoea_agglomerans_190__.RAST.CDS.1962 or Pantoea_agglomerans_190__.RAST.CDS.3701 or Pantoea_agglomerans_190__.RAST.CDS.1962
   MetaNetX MNXR63969

6. Hydrolysis of L-alanyl-L-leucine (ALALEU1c), EC 3.4.11.23
   L-alanyl-L-leucine + H2O ⇌ L-alanine + L-leucine  (cytoplasm)
   Genes: Pantoea_agglomerans_190__.RAST.CDS.1475 or Pantoea_agglomerans_190__.RAST.CDS.94 or Pantoea_agglomerans_190__.RAST.CDS.1221 or Pantoea_agglomerans_190__.RAST.CDS.2042 or Pantoea_agglomerans_190__.RAST.CDS.1553 or Pantoea_agglomerans_190__.RAST.CDS.1962 or Pantoea_agglomerans_190__.RAST.CDS.3701 or Pantoea_agglomerans_190__.RAST.CDS.1962
   MetaNetX MNXR14387

7. Hydrolysis of L-alanyl-L-threonine (ALATHR1c), EC 3.4.11.23
   L-alanyl-L-threonine + H2O ⇌ L-alanine + L-threonine  (cytoplasm)
   Genes: Pantoea_agglomerans_190__.RAST.CDS.1475 or Pantoea_agglomerans_190__.RAST.CDS.94 or Pantoea_agglomerans_190__.RAST.CDS.1221 or Pantoea_agglomerans_190__.RAST.CDS.2042 or Pantoea_agglomerans_190__.RAST.CDS.1553 or Pantoea_agglomerans_190__.RAST.CDS.1962 or Pantoea_agglomerans_190__.RAST.CDS.3701 or Pantoea_agglomerans_190__.RAST.CDS.1962
   MetaNetX MNXR80879

8. Hydrolysis of L-methionyl-L-alanine (METALA1c), EC 3.4.11.23
   H2O + L-methionyl-L-alanine ⇌ L-alanine + L-methionine  (cytoplasm)
   Genes: Pantoea_agglomerans_190__.RAST.CDS.1475 or Pantoea_agglomerans_190__.RAST.CDS.94 or Pantoea_agglomerans_190__.RAST.CDS.1221 or Pantoea_agglomerans_190__.RAST.CDS.2042 or Pantoea_agglomerans_190__.RAST.CDS.1553 or Pantoea_agglomerans_190__.RAST.CDS.1962 or Pantoea_agglomerans_190__.RAST.CDS.3701 or Pantoea_agglomerans_190__.RAST.CDS.1962
   MetaNetX MNXR80876

9. Hydrolysis of Glycyl-L-methionine (GLYMET1c), EC 3.4.11.23
   Glycyl-L-methionine + H2O ⇌ Glycine + L-methionine  (cytoplasm)
   Genes: Pantoea_agglomerans_190__.RAST.CDS.1475 or Pantoea_agglomerans_190__.RAST.CDS.94 or Pantoea_agglomerans_190__.RAST.CDS.1221 or Pantoea_agglomerans_190__.RAST.CDS.2042 or Pantoea_agglomerans_190__.RAST.CDS.1553 or Pantoea_agglomerans_190__.RAST.CDS.1962 or Pantoea_agglomerans_190__.RAST.CDS.3701 or Pantoea_agglomerans_190__.RAST.CDS.1962
   MetaNetX MNXR63965

10. Hydrolysis of Glycyl-L-asparagine (GLYASN1c), EC 3.4.11.23
   Glycyl-L-asparagine + H2O ⇌ L-asparagine + Glycine  (cytoplasm)
   Genes: Pantoea_agglomerans_190__.RAST.CDS.94 or Pantoea_agglomerans_190__.RAST.CDS.1475 or Pantoea_agglomerans_190__.RAST.CDS.1221 or Pantoea_agglomerans_190__.RAST.CDS.2042 or Pantoea_agglomerans_190__.RAST.CDS.1553 or Pantoea_agglomerans_190__.RAST.CDS.1962 or Pantoea_agglomerans_190__.RAST.CDS.3701 or Pantoea_agglomerans_190__.RAST.CDS.1962
   MetaNetX MNXR63971

11. Hydrolysis of Glycyl-L-aspartate (GLYASP1c), EC 3.4.11.23
   Glycyl-L-aspartate + H2O ⇌ L-aspartate + Glycine  (cytoplasm)
   Genes: Pantoea_agglomerans_190__.RAST.CDS.1475 or Pantoea_agglomerans_190__.RAST.CDS.94 or Pantoea_agglomerans_190__.RAST.CDS.1221 or Pantoea_agglomerans_190__.RAST.CDS.2042 or Pantoea_agglomerans_190__.RAST.CDS.1553 or Pantoea_agglomerans_190__.RAST.CDS.1962 or Pantoea_agglomerans_190__.RAST.CDS.3701 or Pantoea_agglomerans_190__.RAST.CDS.1962
   MetaNetX MNXR63975

12. Hydrolysis of Glycyl-L-glutamine (GLYGLN1c), EC 3.4.11.23
   Glycyl-L-glutamine + H2O ⇌ L-glutamine + Glycine  (cytoplasm)
   Genes: Pantoea_agglomerans_190__.RAST.CDS.1475 or Pantoea_agglomerans_190__.RAST.CDS.94 or Pantoea_agglomerans_190__.RAST.CDS.1221 or Pantoea_agglomerans_190__.RAST.CDS.2042 or Pantoea_agglomerans_190__.RAST.CDS.1553 or Pantoea_agglomerans_190__.RAST.CDS.1962 or Pantoea_agglomerans_190__.RAST.CDS.3701 or Pantoea_agglomerans_190__.RAST.CDS.1962
   MetaNetX MNXR63972

13. Hydrolysis of Glycyl-L-glutamate (GLYGLU1c), EC 3.4.11.23
   Glycyl-L-glutamate + H2O ⇌ L-glutamate + Glycine  (cytoplasm)
   Genes: Pantoea_agglomerans_190__.RAST.CDS.1475 or Pantoea_agglomerans_190__.RAST.CDS.94 or Pantoea_agglomerans_190__.RAST.CDS.1221 or Pantoea_agglomerans_190__.RAST.CDS.2042 or Pantoea_agglomerans_190__.RAST.CDS.1553 or Pantoea_agglomerans_190__.RAST.CDS.1962 or Pantoea_agglomerans_190__.RAST.CDS.3701 or Pantoea_agglomerans_190__.RAST.CDS.1962
   MetaNetX MNXR63973

14. Hydrolysis of Glycylleucine (GLYLEUHYDROc), EC 3.4.11.2
   Glycylleucine + H2O ⇌ Glycine + L-leucine  (cytoplasm)
   Genes: Pantoea_agglomerans_190__.RAST.CDS.1475 or Pantoea_agglomerans_190__.RAST.CDS.94 or Pantoea_agglomerans_190__.RAST.CDS.1221 or Pantoea_agglomerans_190__.RAST.CDS.2042 or Pantoea_agglomerans_190__.RAST.CDS.1553 or Pantoea_agglomerans_190__.RAST.CDS.1962 or Pantoea_agglomerans_190__.RAST.CDS.3701 or Pantoea_agglomerans_190__.RAST.CDS.1962
   MetaNetX MNXR100349

15. Hydrolysis of Glycylphenylalanine (GLYPHEHYc), EC 3.4.11.2
   Glycylphenylalanine + H2O ⇌ Glycine + L-phenylalanine  (cytoplasm)
   Genes: Pantoea_agglomerans_190__.RAST.CDS.1475 or Pantoea_agglomerans_190__.RAST.CDS.94 or Pantoea_agglomerans_190__.RAST.CDS.1221 or Pantoea_agglomerans_190__.RAST.CDS.2042 or Pantoea_agglomerans_190__.RAST.CDS.1553 or Pantoea_agglomerans_190__.RAST.CDS.1962 or Pantoea_agglomerans_190__.RAST.CDS.3701 or Pantoea_agglomerans_190__.RAST.CDS.1962
   MetaNetX MNXR100357

16. Hydrolysis of Prolylglycine (GLYPROPRO1c), EC 3.4.13.18
   Glycylproline + H2O ⇌ Glycine + L-proline  (cytoplasm)
   Genes: Pantoea_agglomerans_190__.RAST.CDS.94 or Pantoea_agglomerans_190__.RAST.CDS.1475 or Pantoea_agglomerans_190__.RAST.CDS.1221 or Pantoea_agglomerans_190__.RAST.CDS.2042 or Pantoea_agglomerans_190__.RAST.CDS.1553 or Pantoea_agglomerans_190__.RAST.CDS.1962 or Pantoea_agglomerans_190__.RAST.CDS.3701 or Pantoea_agglomerans_190__.RAST.CDS.1962
   MetaNetX MNXR100360

17. Hydrolysis of Glycyl-L-tyrosine (GLYTYR1c), EC 3.4.11.23
   Glycyl-L-tyrosine + H2O ⇌ Glycine + L-tyrosine  (cytoplasm)
   Genes: Pantoea_agglomerans_190__.RAST.CDS.1475 or Pantoea_agglomerans_190__.RAST.CDS.94 or Pantoea_agglomerans_190__.RAST.CDS.1221 or Pantoea_agglomerans_190__.RAST.CDS.2042 or Pantoea_agglomerans_190__.RAST.CDS.1553 or Pantoea_agglomerans_190__.RAST.CDS.1962 or Pantoea_agglomerans_190__.RAST.CDS.3701 or Pantoea_agglomerans_190__.RAST.CDS.1962
   MetaNetX MNXR29607

18. Gly-Cys aminopeptidase (AMPTASEGC)
   Gly-Cys + H2O → L-cysteine + Glycine  (cytoplasm)
   Genes: Pantoea_agglomerans_190__.RAST.CDS.1475 or Pantoea_agglomerans_190__.RAST.CDS.94 or Pantoea_agglomerans_190__.RAST.CDS.1221 or Pantoea_agglomerans_190__.RAST.CDS.2042 or Pantoea_agglomerans_190__.RAST.CDS.1553 or Pantoea_agglomerans_190__.RAST.CDS.1962 or Pantoea_agglomerans_190__.RAST.CDS.3701 or Pantoea_agglomerans_190__.RAST.CDS.1962
   MetaNetX MNXR29604

Genes: Pantoea_agglomerans_190__.RAST.CDS.1475, Pantoea_agglomerans_190__.RAST.CDS.94, Pantoea_agglomerans_190__.RAST.CDS.1221, Pantoea_agglomerans_190__.RAST.CDS.2042, Pantoea_agglomerans_190__.RAST.CDS.1553, Pantoea_agglomerans_190__.RAST.CDS.1962, Pantoea_agglomerans_190__.RAST.CDS.3701